Transport, Inner Membrane in Litoreibacter ascidiaceicola DSM 100566
Subsystem of EMBL GEMs Litoreibacter ascidiaceicola DSM 100566, a genome-scale metabolic model of Litoreibacter ascidiaceicola DSM 100566. It holds 117 reactions and 69 genes.
The model file names no subsystems; reactions are grouped by the subsystem or pathway that their identifiers have in BiGG, VMH, KEGG or MetaCyc, so a group may be only a fragment of its pathway.

1. 1,2 diacylglycerol transport via flipping (periplasm to cytoplasm, n-C16:1) (12DGR161tipp)
   1,2-Diacyl-sn-glycerol (dihexadec-9-enoyl, n-C16:1) [periplasm] -> 1,2-Diacyl-sn-glycerol (dihexadec-9-enoyl, n-C16:1) [cytosol]

2. 2-Acyl-sn-glycero-3-phosphoethanolamine (n-C12:0) transporter via facilitated diffusion (periplasm) (2AGPE120tipp)
   2-Acyl-sn-glycero-3-phosphoethanolamine (n-C12:0) [periplasm] -> 2-Acyl-sn-glycero-3-phosphoethanolamine (n-C12:0) [cytosol]

3. 2-Acyl-sn-glycero-3-phosphoethanolamine (n-C14:0) transporter via facilitated diffusion (periplasm) (2AGPE140tipp)
   2-Acyl-sn-glycero-3-phosphoethanolamine (n-C14:0) [periplasm] -> 2-Acyl-sn-glycero-3-phosphoethanolamine (n-C14:0) [cytosol]

4. 2-Acyl-sn-glycero-3-phosphoethanolamine (n-C14:1) transporter via facilitated diffusion (periplasm) (2AGPE141tipp)
   2-Acyl-sn-glycero-3-phosphoethanolamine (n-C14:1) [periplasm] -> 2-Acyl-sn-glycero-3-phosphoethanolamine (n-C14:1) [cytosol]

5. 2-Acyl-sn-glycero-3-phosphoethanolamine (n-C18:0) transporter via facilitated diffusion (periplasm) (2AGPE180tipp)
   2-Acyl-sn-glycero-3-phosphoethanolamine (n-C18:0) [periplasm] -> 2-Acyl-sn-glycero-3-phosphoethanolamine (n-C18:0) [cytosol]

6. 2-Acyl-sn-glycero-3-phosphoglycerol (n-C14:1) transporter via facilitated diffusion (periplasm) (2AGPG141tipp)
   2-Acyl-sn-glycero-3-phosphoglycerol (n-C14:1) [periplasm] -> 2-Acyl-sn-glycero-3-phosphoglycerol (n-C14:1) [cytosol]

7. 2-Acyl-sn-glycero-3-phosphoglycerol (n-C16:1) transporter via facilitated diffusion (periplasm) (2AGPG161tipp)
   2-Acyl-sn-glycero-3-phosphoglycerol (n-C16:1) [periplasm] -> 2-Acyl-sn-glycero-3-phosphoglycerol (n-C16:1) [cytosol]

8. 2-Acyl-sn-glycero-3-phosphoglycerol (n-C18:0) transporter via facilitated diffusion (periplasm) (2AGPG180tipp)
   2-Acyl-sn-glycero-3-phosphoglycerol (n-C18:0) [periplasm] -> 2-Acyl-sn-glycero-3-phosphoglycerol (n-C18:0) [cytosol]

9. 2-Acyl-sn-glycero-3-phosphoglycerol (n-C18:1) transporter via facilitated diffusion (periplasm) (2AGPG181tipp)
   2-Acyl-sn-glycero-3-phosphoglycerol (n-C18:1) [periplasm] -> 2-Acyl-sn-glycero-3-phosphoglycerol (n-C18:1) [cytosol]

10. 2DHGLCNkt tpp (2DHGLCNkt_tpp)
   H+ [periplasm] + 2-Dehydro-D-gluconate [periplasm] -> H+ [cytosol] + 2-Dehydro-D-gluconate [cytosol]

11. H+/Isovalerate symport (periplasm) (3MBt2pp)
   H+ [periplasm] + 3-Methylbutanoic acid [periplasm] -> H+ [cytosol] + 3-Methylbutanoic acid [cytosol]
   Genes: WP_073142861.1

12. Na+/Isovalerate symport (periplasm) (3MBt4pp)
   Sodium [periplasm] + 3-Methylbutanoic acid [periplasm] -> Sodium [cytosol] + 3-Methylbutanoic acid [cytosol]
   Genes: WP_073142861.1

13. 4-hydroxybenzoaldehyde transport in via proton symport  (periplasm) (4HBALDt2pp)
   H+ [periplasm] + 4-Hydroxybenzaldehyde [periplasm] -> H+ [cytosol] + 4-Hydroxybenzaldehyde [cytosol]

14. 4 hydroxyphenylacetate transport in via proton symport periplasm (4HOXPACt2pp)
   H+ [periplasm] + 4-Hydroxyphenylacetate [periplasm] -> H+ [cytosol] + 4-Hydroxyphenylacetate [cytosol]
   Genes: WP_073142356.1

15. Acetate reversible transport via proton symport (periplasm) (ACt2rpp)
   Acetate [periplasm] + H+ [periplasm] <-> Acetate [cytosol] + H+ [cytosol]
   Genes: WP_073142861.1

16. Na+/Acetate symport (periplasm) (ACt4pp)
   Acetate [periplasm] + Sodium [periplasm] <-> Acetate [cytosol] + Sodium [cytosol]
   Genes: WP_073142861.1

17. Adenosine transport in via proton symport (periplasm) (ADNt2pp)
   Adenosine [periplasm] + H+ [periplasm] <-> Adenosine [cytosol] + H+ [cytosol]

18. D-alanyl-D-alanine (DalaDala) transport via ABC system (periplasm) (ALAALAabcpp)
   ATP [cytosol] + H2O [cytosol] + D-Alanyl-D-alanine [periplasm] -> ADP [cytosol] + D-Alanyl-D-alanine [cytosol] + H+ [cytosol] + Phosphate [cytosol]
   Genes: (WP_073141862.1 and WP_073141864.1 and WP_073141866.1 and WP_073141868.1 and WP_073141871.1) or (WP_073144026.1 and WP_073144030.1 and WP_073144032.1 and WP_073144034.1 and WP_073144037.1)

19. L-aspartate transport via ABC system (periplasm) (ASPabcpp), EC 3.6.3.21
   ATP [cytosol] + H2O [cytosol] + L-Aspartate [periplasm] -> ADP [cytosol] + L-Aspartate [cytosol] + H+ [cytosol] + Phosphate [cytosol]
   Genes: WP_073142289.1 and WP_073142291.1 and WP_073142295.1 and WP_083588617.1

20. Butanol transport via proton symport (periplasm) (BTOHt2rpp)
   H+ [periplasm] + Butanol [periplasm] <-> H+ [cytosol] + Butanol [cytosol]

21. Butyrate transport via proton symport, reversible (periplasm) (BUTt2rpp)
   Butyrate (n-C4:0) [periplasm] + H+ [periplasm] <-> Butyrate (n-C4:0) [cytosol] + H+ [cytosol]
   Genes: WP_073142861.1

22. Butyrate transport via sodium symport (periplasm) (BUTt4pp)
   Butyrate (n-C4:0) [periplasm] + Sodium [periplasm] -> Butyrate (n-C4:0) [cytosol] + Sodium [cytosol]
   Genes: WP_073142861.1

23. Benzaldehyde transport in via proton symport (periplasm) (BZALt2pp)
   H+ [periplasm] + Benzaldehyde [periplasm] -> H+ [cytosol] + Benzaldehyde [cytosol]

24. L-Cysteinylglycine (Cys-Gly) transport via ABC system (periplasm) (CGLYabcpp)
   ATP [cytosol] + H2O [cytosol] + Cys-Gly [periplasm] -> ADP [cytosol] + Cys-Gly [cytosol] + H+ [cytosol] + Phosphate [cytosol]
   Genes: WP_073144026.1 and WP_073144030.1 and WP_073144032.1 and WP_073144034.1 and WP_073144037.1

25. CO2 transporter via diffusion (periplasm) (CO2tpp)
   CO2 [periplasm] <-> CO2 [cytosol]
   Genes: none (spontaneous)

26. L-cysteine export via ABC system (cytoplasm to periplasm) (CYSabc2pp), EC 3.6.3.21
   ATP [cytosol] + L-Cysteine [cytosol] + H2O [cytosol] -> ADP [cytosol] + H+ [cytosol] + Phosphate [cytosol] + L-Cysteine [periplasm]
   Genes: WP_073141817.1 and WP_073141819.1

27. L-cysteine export via facilitated transport (CYStpp)
   L-Cysteine [cytosol] -> L-Cysteine [periplasm]
   Genes: WP_073146255.1

28. D-alanine transport in via proton symport (periplasm) (DALAt2pp)
   D-Alanine [periplasm] + H+ [periplasm] -> D-Alanine [cytosol] + H+ [cytosol]

29. 1-deoxy-d-xyluose transport (DXYLUDtpp)
   H+ [periplasm] + 1-deoxy-D-xylulose [periplasm] -> 1-deoxy-D-xylulose [cytosol] + H+ [cytosol]

30. Ethanesulfonate transport via ABC system (periplasm) (ETHSO3abcpp)
   ATP [cytosol] + H2O [cytosol] + Ethanesulfonate [periplasm] -> ADP [cytosol] + Ethanesulfonate [cytosol] + H+ [cytosol] + Phosphate [cytosol]
   Genes: WP_073145210.1 and WP_073145212.1 and WP_073145214.1

31. Ethanol reversible transport via diffusion (periplasm) (ETOHtrpp)
   Ethanol [periplasm] <-> Ethanol [cytosol]
   Genes: none (spontaneous)

32. Fatty-acid--CoA ligase (isobutanoate transport via vectoral Co-A coupling) (FACOAL40It2pp)
   ATP [cytosol] + CoA [cytosol] + H+ [periplasm] + Isobutyrate [periplasm] -> AMP [cytosol] + H+ [cytosol] + Diphosphate [cytosol] + Isobutyryl-CoA [cytosol]

33. Iron (II) transport via ABC system (GTP) (periplasm) (FE2Gabcpp)
   GTP [cytosol] + H2O [cytosol] + Fe2+ [periplasm] -> Fe2+ [cytosol] + GDP [cytosol] + H+ [cytosol] + Phosphate [cytosol]
   Genes: WP_083588578.1

34. Iron (III) transport via ABC system (GTP) (periplasm) (FE3Gabcpp)
   GTP [cytosol] + H2O [cytosol] + Fe3+ [periplasm] -> Fe3+ [cytosol] + GDP [cytosol] + H+ [cytosol] + Phosphate [cytosol]
   Genes: WP_083588578.1

35. Enterochelin transport2 via ABC system periplasm (FEENTER2tpp)
   ATP [cytosol] + Enterochelin [cytosol] + H2O [cytosol] -> ADP [cytosol] + H+ [cytosol] + Phosphate [cytosol] + Enterochelin [periplasm]
   Genes: WP_083588511.1

36. Formamide transport (FOAMtrpp)
   Formamide [cytosol] <-> Formamide [periplasm]

37. Sn-glycerol-3-phosphocholine transport via ABC system (periplasm) (G3PCabcpp)
   ATP [cytosol] + H2O [cytosol] + Sn-Glycero-3-phosphocholine [periplasm] -> ADP [cytosol] + Sn-Glycero-3-phosphocholine [cytosol] + H+ [cytosol] + Phosphate [cytosol]
   Genes: (WP_073139339.1 and WP_073140803.1 and WP_073140805.1 and WP_073141659.1) or (WP_073140803.1 and WP_073140805.1 and WP_073140807.1 and WP_073141659.1)

38. Sn-glycerol-3-phosphoethanolamine transport via ABC system (periplasm) (G3PEabcpp)
   ATP [cytosol] + H2O [cytosol] + Sn-Glycero-3-phosphoethanolamine [periplasm] -> ADP [cytosol] + Sn-Glycero-3-phosphoethanolamine [cytosol] + H+ [cytosol] + Phosphate [cytosol]
   Genes: (WP_073139339.1 and WP_073140803.1 and WP_073140805.1 and WP_073141659.1) or (WP_073140803.1 and WP_073140805.1 and WP_073140807.1 and WP_073141659.1)

39. Sn-glycerol-3-phosphoglycerol transport via ABC system (periplasm) (G3PGabcpp)
   ATP [cytosol] + H2O [cytosol] + Glycerophosphoglycerol [periplasm] -> ADP [cytosol] + Glycerophosphoglycerol [cytosol] + H+ [cytosol] + Phosphate [cytosol]
   Genes: (WP_073139339.1 and WP_073140803.1 and WP_073140805.1 and WP_073141659.1) or (WP_073140803.1 and WP_073140805.1 and WP_073140807.1 and WP_073141659.1)

40. D-galactose transport via ABC system (periplasm) (GALabcpp), EC 3.6.3.17
   ATP [cytosol] + H2O [cytosol] + D-Galactose [periplasm] -> ADP [cytosol] + D-Galactose [cytosol] + H+ [cytosol] + Phosphate [cytosol]
   Genes: (WP_073143179.1 and WP_073146105.1 and WP_073146106.1) or (WP_073146101.1 and WP_073146105.1 and WP_073146106.1)

41. D-glucose transport via ABC system (periplasm) (GLCabcpp), EC 3.6.3.17
   ATP [cytosol] + H2O [cytosol] + D-Glucose [periplasm] -> ADP [cytosol] + D-Glucose [cytosol] + H+ [cytosol] + Phosphate [cytosol]
   Genes: (WP_073143179.1 and WP_073146105.1 and WP_073146106.1) or (WP_073146101.1 and WP_073146105.1 and WP_073146106.1)

42. L-glutamate transport via ABC system (periplasm) (GLUabcpp), EC 3.6.3.21
   ATP [cytosol] + H2O [cytosol] + L-Glutamate [periplasm] -> ADP [cytosol] + L-Glutamate [cytosol] + H+ [cytosol] + Phosphate [cytosol]
   Genes: WP_073142289.1 and WP_073142291.1 and WP_073142295.1 and WP_083588617.1

43. Sn-Glycerol 2-phosphate transport via ABC system (periplasm) (GLYC2Pabcpp)
   ATP [cytosol] + H2O [cytosol] + Glycerol 2-phosphate [periplasm] -> ADP [cytosol] + Glycerol 2-phosphate [cytosol] + H+ [cytosol] + Phosphate [cytosol]
   Genes: (WP_073139339.1 and WP_073140803.1 and WP_073140805.1 and WP_073141659.1) or (WP_073140803.1 and WP_073140805.1 and WP_073140807.1 and WP_073141659.1)

44. Sn-Glycerol 3-phosphate transport via ABC system (periplasm) (GLYC3Pabcpp), EC 3.6.3.20
   ATP [cytosol] + H2O [cytosol] + Glycerol 3-phosphate [periplasm] -> ADP [cytosol] + Glycerol 3-phosphate [cytosol] + H+ [cytosol] + Phosphate [cytosol]
   Genes: (WP_073139339.1 and WP_073140803.1 and WP_073140805.1 and WP_073141659.1) or (WP_073140803.1 and WP_073140805.1 and WP_073140807.1 and WP_073141659.1)

45. Glycerol transport via channel (periplasm) (GLYCtpp)
   Glycerol [cytosol] <-> Glycerol [periplasm]
   Genes: none (spontaneous)

46. H2O transport via diffusion (periplasm) (H2Otpp)
   H2O [periplasm] <-> H2O [cytosol]
   Genes: WP_073141565.1 (can also be spontaneous)

47. Hydrogen transport diffusion (periplasm) (H2tpp)
   H2 [periplasm] <-> H2 [cytosol]
   Genes: none (spontaneous)

48. L-histidine transport via ABC system (periplasm) (HISabcpp), EC 3.6.3.21
   ATP [cytosol] + H2O [cytosol] + L-Histidine [periplasm] -> ADP [cytosol] + H+ [cytosol] + L-Histidine [cytosol] + Phosphate [cytosol]
   Genes: WP_073142289.1 and WP_073142291.1 and WP_073142295.1 and WP_083588617.1

49. L-isoleucine transport via ABC system (periplasm) (ILEabcpp)
   ATP [cytosol] + H2O [cytosol] + L-Isoleucine [periplasm] -> ADP [cytosol] + H+ [cytosol] + L-Isoleucine [cytosol] + Phosphate [cytosol]
   Genes: WP_073142289.1 and WP_073142291.1 and WP_073142295.1 and WP_083588617.1

50. Isethionate transport via ABC system (periplasm) (ISETACabcpp)
   ATP [cytosol] + H2O [cytosol] + Isethionic acid [periplasm] -> ADP [cytosol] + H+ [cytosol] + Isethionic acid [cytosol] + Phosphate [cytosol]
   Genes: WP_073145210.1 and WP_073145212.1 and WP_073145214.1

51. KDO(2)-lipid IV A transport via ABC system (periplasm) (K2L4Aabcpp)
   ATP [cytosol] + H2O [cytosol] + KDO(2)-lipid IV(A) [cytosol] -> ADP [cytosol] + H+ [cytosol] + Phosphate [cytosol] + KDO(2)-lipid IV(A) [periplasm]
   Genes: WP_073143647.1

52. Lactose transport via proton aniport (periplasm) (LCTSt3ipp)
   Lactose [cytosol] + H+ [periplasm] -> H+ [cytosol] + Lactose [periplasm]
   Genes: WP_073140726.1

53. L-leucine transport via ABC system (periplasm) (LEUabcpp)
   ATP [cytosol] + H2O [cytosol] + L-Leucine [periplasm] -> ADP [cytosol] + H+ [cytosol] + L-Leucine [cytosol] + Phosphate [cytosol]
   Genes: WP_073142289.1 and WP_073142291.1 and WP_073142295.1 and WP_083588617.1

54. L-lysine transport out via proton antiport (cytoplasm to periplasm) (LYSt3pp)
   L-Lysine [cytosol] + H+ [periplasm] -> H+ [cytosol] + L-Lysine [periplasm]
   Genes: WP_073142063.1 or WP_073146276.1

55. Methanol reversible transport via diffusion (periplasm) (MEOHtrpp)
   Methanol [periplasm] <-> Methanol [cytosol]
   Genes: none (spontaneous)

56. L-methionine transport via ABC system (periplasm) (METabcpp)
   ATP [cytosol] + H2O [cytosol] + L-Methionine [periplasm] -> ADP [cytosol] + H+ [cytosol] + L-Methionine [cytosol] + Phosphate [cytosol]
   Genes: WP_073142289.1 and WP_073142291.1 and WP_073142295.1 and WP_083588617.1

57. Methanesulfonate transport via ABC system (periplasm) (MSO3abcpp)
   ATP [cytosol] + H2O [cytosol] + Methanesulfonate [periplasm] -> ADP [cytosol] + H+ [cytosol] + Methanesulfonate [cytosol] + Phosphate [cytosol]
   Genes: WP_073145210.1 and WP_073145212.1 and WP_073145214.1

58. Oxalate:Formate antiporter (periplasm) (OXFOt4pp)
   Formate [cytosol] + Oxalate [periplasm] <-> Oxalate [cytosol] + Formate [periplasm]
   Genes: WP_073144799.1

59. Phosphatidate transport via ABC system (n-C12:0, periplasm) (PA120abcpp)
   ATP [cytosol] + H2O [cytosol] + 1,2-didodecanoyl-sn-glycerol 3-phosphate [cytosol] -> ADP [cytosol] + H+ [cytosol] + Phosphate [cytosol] + 1,2-didodecanoyl-sn-glycerol 3-phosphate [periplasm]
   Genes: WP_073143647.1

60. Phosphatidate transport via ABC system (n-C14:0, periplasm) (PA140abcpp)
   ATP [cytosol] + H2O [cytosol] + 1,2-ditetradecanoyl-sn-glycerol 3-phosphate [cytosol] -> ADP [cytosol] + H+ [cytosol] + Phosphate [cytosol] + 1,2-ditetradecanoyl-sn-glycerol 3-phosphate [periplasm]
   Genes: WP_073143647.1

61. Phosphatidate transport via ABC system (n-C14:1, periplasm) (PA141abcpp)
   ATP [cytosol] + H2O [cytosol] + 1,2-ditetradec-7-enoyl-sn-glycerol 3-phosphate [cytosol] -> ADP [cytosol] + H+ [cytosol] + Phosphate [cytosol] + 1,2-ditetradec-7-enoyl-sn-glycerol 3-phosphate [periplasm]
   Genes: WP_073143647.1

62. Phosphatidate transport via ABC system (n-C16:0, periplasm) (PA160abcpp)
   ATP [cytosol] + H2O [cytosol] + 1,2-dihexadecanoyl-sn-glycerol 3-phosphate [cytosol] -> ADP [cytosol] + H+ [cytosol] + Phosphate [cytosol] + 1,2-dihexadecanoyl-sn-glycerol 3-phosphate [periplasm]
   Genes: WP_073143647.1

63. Phosphatidate transport via ABC system (n-C16:1, periplasm) (PA161abcpp)
   ATP [cytosol] + H2O [cytosol] + 1,2-dihexadec-9-enoyl-sn-glycerol 3-phosphate [cytosol] -> ADP [cytosol] + H+ [cytosol] + Phosphate [cytosol] + 1,2-dihexadec-9-enoyl-sn-glycerol 3-phosphate [periplasm]
   Genes: WP_073143647.1

64. Phosphatidate transport via ABC system (n-C18:0, periplasm) (PA180abcpp)
   ATP [cytosol] + H2O [cytosol] + 1,2-dioctadecanoyl-sn-glycerol 3-phosphate [cytosol] -> ADP [cytosol] + H+ [cytosol] + Phosphate [cytosol] + 1,2-dioctadecanoyl-sn-glycerol 3-phosphate [periplasm]
   Genes: WP_073143647.1

65. Phosphatidate transport via ABC system (n-C18:1, periplasm) (PA181abcpp)
   ATP [cytosol] + H2O [cytosol] + 1,2-dioctadec-11-enoyl-sn-glycerol 3-phosphate [cytosol] -> ADP [cytosol] + H+ [cytosol] + Phosphate [cytosol] + 1,2-dioctadec-11-enoyl-sn-glycerol 3-phosphate [periplasm]
   Genes: WP_073143647.1

66. Phenylacetic acid transport via sodium symport MSF (PACt3)
   Sodium [periplasm] + Phenylacetic acid [periplasm] <-> Sodium [cytosol] + Phenylacetic acid [cytosol]

67. Phosphatidylethanolamine transport via ABC system (n-C12:0, periplasm) (PE120abcpp)
   ATP [cytosol] + H2O [cytosol] + Phosphatidylethanolamine (didodecanoyl, n-C12:0) [cytosol] -> ADP [cytosol] + H+ [cytosol] + Phosphate [cytosol] + Phosphatidylethanolamine (didodecanoyl, n-C12:0) [periplasm]
   Genes: WP_073143647.1 or WP_073144220.1

68. Phosphatidylethanolamine transport via ABC system (n-C14:0, periplasm) (PE140abcpp)
   ATP [cytosol] + H2O [cytosol] + Phosphatidylethanolamine (ditetradecanoyl, n-C14:0) [cytosol] -> ADP [cytosol] + H+ [cytosol] + Phosphate [cytosol] + Phosphatidylethanolamine (ditetradecanoyl, n-C14:0) [periplasm]
   Genes: WP_073143647.1

69. Phosphatidylethanolamine transport via ABC system (n-C14:1, periplasm) (PE141abcpp)
   ATP [cytosol] + H2O [cytosol] + Phosphatidylethanolamine (ditetradec-7-enoyl, n-C14:1) [cytosol] -> ADP [cytosol] + H+ [cytosol] + Phosphate [cytosol] + Phosphatidylethanolamine (ditetradec-7-enoyl, n-C14:1) [periplasm]
   Genes: WP_073143647.1

70. Phosphatidylethanolamine transport via ABC system (n-C16:0, periplasm) (PE160abcpp)
   ATP [cytosol] + H2O [cytosol] + Phosphatidylethanolamine (dihexadecanoyl, n-C16:0) [cytosol] -> ADP [cytosol] + H+ [cytosol] + Phosphate [cytosol] + Phosphatidylethanolamine (dihexadecanoyl, n-C16:0) [periplasm]
   Genes: WP_073143647.1 or WP_073144220.1

71. Phosphatidylethanolamine transport via ABC system (n-C16:1, periplasm) (PE161abcpp)
   ATP [cytosol] + H2O [cytosol] + Phosphatidylethanolamine (dihexadec-9enoyl, n-C16:1) [cytosol] -> ADP [cytosol] + H+ [cytosol] + Phosphate [cytosol] + Phosphatidylethanolamine (dihexadec-9enoyl, n-C16:1) [periplasm]
   Genes: WP_073143647.1 or WP_073144220.1

72. Phosphatidylethanolamine transport via ABC system (n-C18:0, periplasm) (PE180abcpp)
   ATP [cytosol] + H2O [cytosol] + Phosphatidylethanolamine (dioctadecanoyl, n-C18:0) [cytosol] -> ADP [cytosol] + H+ [cytosol] + Phosphate [cytosol] + Phosphatidylethanolamine (dioctadecanoyl, n-C18:0) [periplasm]
   Genes: WP_073143647.1 or WP_073144220.1

73. Phosphatidylglycerol transport via ABC system (n-C12:0, periplasm) (PG120abcpp)
   ATP [cytosol] + H2O [cytosol] + Phosphatidylglycerol (didodecanoyl, n-C12:0) [cytosol] -> ADP [cytosol] + H+ [cytosol] + Phosphate [cytosol] + Phosphatidylglycerol (didodecanoyl, n-C12:0) [periplasm]
   Genes: WP_073143647.1

74. Phosphatidylglycerol transport via ABC system (n-C14:0, periplasm) (PG140abcpp)
   ATP [cytosol] + H2O [cytosol] + Phosphatidylglycerol (ditetradecanoyl, n-C14:0) [cytosol] -> ADP [cytosol] + H+ [cytosol] + Phosphate [cytosol] + Phosphatidylglycerol (ditetradecanoyl, n-C14:0) [periplasm]
   Genes: WP_073143647.1

75. Phosphatidylglycerol transport via ABC system (n-C14:1, periplasm) (PG141abcpp)
   ATP [cytosol] + H2O [cytosol] + Phosphatidylglycerol (ditetradec-7-enoyl, n-C14:1) [cytosol] -> ADP [cytosol] + H+ [cytosol] + Phosphate [cytosol] + Phosphatidylglycerol (ditetradec-7-enoyl, n-C14:1) [periplasm]
   Genes: WP_073143647.1

76. Phosphatidylglycerol transport via ABC system (n-C16:0, periplasm) (PG160abcpp)
   ATP [cytosol] + H2O [cytosol] + Phosphatidylglycerol (dihexadecanoyl, n-C16:0) [cytosol] -> ADP [cytosol] + H+ [cytosol] + Phosphate [cytosol] + Phosphatidylglycerol (dihexadecanoyl, n-C16:0) [periplasm]
   Genes: WP_073143647.1

77. Phosphatidylglycerol transport via ABC system (n-C16:1, periplasm) (PG161abcpp)
   ATP [cytosol] + H2O [cytosol] + Phosphatidylglycerol (dihexadec-9-enoyl, n-C16:1) [cytosol] -> ADP [cytosol] + H+ [cytosol] + Phosphate [cytosol] + Phosphatidylglycerol (dihexadec-9-enoyl, n-C16:1) [periplasm]
   Genes: WP_073143647.1

78. Phosphatidylglycerol transport via ABC system (n-C18:0, periplasm) (PG180abcpp)
   ATP [cytosol] + H2O [cytosol] + Phosphatidylglycerol (dioctadecanoyl, n-C18:0) [cytosol] -> ADP [cytosol] + H+ [cytosol] + Phosphate [cytosol] + Phosphatidylglycerol (dioctadecanoyl, n-C18:0) [periplasm]
   Genes: WP_073143647.1

79. Phosphatidylglycerol transport via ABC system (n-C18:1, periplasm) (PG181abcpp)
   ATP [cytosol] + H2O [cytosol] + Phosphatidylglycerol (dioctadec-11-enoyl, n-C18:1) [cytosol] -> ADP [cytosol] + H+ [cytosol] + Phosphate [cytosol] + Phosphatidylglycerol (dioctadec-11-enoyl, n-C18:1) [periplasm]
   Genes: WP_073143647.1

80. Phosphatidylglycerophosphate transport via ABC system (n-C12:0, periplasm) (PGP120abcpp)
   ATP [cytosol] + H2O [cytosol] + Phosphatidylglycerophosphate (didodecanoyl, n-C12:0) [cytosol] -> ADP [cytosol] + H+ [cytosol] + Phosphate [cytosol] + Phosphatidylglycerophosphate (didodecanoyl, n-C12:0) [periplasm]
   Genes: WP_073143647.1 or WP_073144220.1

81. Phosphatidylglycerophosphate transport via ABC system (n-C14:0, periplasm) (PGP140abcpp)
   ATP [cytosol] + H2O [cytosol] + Phosphatidylglycerophosphate (ditetradecanoyl, n-C14:0) [cytosol] -> ADP [cytosol] + H+ [cytosol] + Phosphate [cytosol] + Phosphatidylglycerophosphate (ditetradecanoyl, n-C14:0) [periplasm]
   Genes: WP_073143647.1

82. Phosphatidylglycerophosphate transport via ABC system (n-C14:1, periplasm) (PGP141abcpp)
   ATP [cytosol] + H2O [cytosol] + Phosphatidylglycerophosphate (ditetradec-7-enoyl, n-C14:1) [cytosol] -> ADP [cytosol] + H+ [cytosol] + Phosphate [cytosol] + Phosphatidylglycerophosphate (ditetradec-7-enoyl, n-C14:1) [periplasm]
   Genes: WP_073143647.1

83. Phosphatidylglycerophosphate transport via ABC system (n-C16:0, periplasm) (PGP160abcpp)
   ATP [cytosol] + H2O [cytosol] + Phosphatidylglycerophosphate (dihexadecanoyl, n-C16:0) [cytosol] -> ADP [cytosol] + H+ [cytosol] + Phosphate [cytosol] + Phosphatidylglycerophosphate (dihexadecanoyl, n-C16:0) [periplasm]
   Genes: WP_073143647.1 or WP_073144220.1

84. Phosphatidylglycerophosphate transport via ABC system (n-C16:1, periplasm) (PGP161abcpp)
   ATP [cytosol] + H2O [cytosol] + Phosphatidylglycerophosphate (dihexadec-9-enoyl, n-C16:1) [cytosol] -> ADP [cytosol] + H+ [cytosol] + Phosphate [cytosol] + Phosphatidylglycerophosphate (dihexadec-9-enoyl, n-C16:1) [periplasm]
   Genes: WP_073143647.1 or WP_073144220.1

85. Phosphatidylglycerophosphate transport via ABC system (n-C18:0, periplasm) (PGP180abcpp)
   ATP [cytosol] + H2O [cytosol] + Phosphatidylglycerophosphate (dioctadecanoyl, n-C18:0) [cytosol] -> ADP [cytosol] + H+ [cytosol] + Phosphate [cytosol] + Phosphatidylglycerophosphate (dioctadecanoyl, n-C18:0) [periplasm]
   Genes: WP_073143647.1 or WP_073144220.1

86. Phosphatidylglycerophosphate transport via ABC system (n-C18:1, periplasm) (PGP181abcpp)
   ATP [cytosol] + H2O [cytosol] + Phosphatidylglycerophosphate (dioctadec-11-enoyl, n-C18:1) [cytosol] -> ADP [cytosol] + H+ [cytosol] + Phosphate [cytosol] + Phosphatidylglycerophosphate (dioctadec-11-enoyl, n-C18:1) [periplasm]
   Genes: WP_073143647.1 or WP_073144220.1

87. Phosphate transport in via three Na+ symporter (periplasm) (PIt7ipp)
   3 Sodium [periplasm] + Phosphate [periplasm] -> 3 Sodium [cytosol] + Phosphate [cytosol]
   Genes: WP_073144448.1

88. H+/Propionate symporter (periplasm) (PPAt2pp)
   H+ [periplasm] + Propionate (n-C3:0) [periplasm] -> H+ [cytosol] + Propionate (n-C3:0) [cytosol]
   Genes: WP_073142861.1

89. Na+/Propionate symporter (periplasm) (PPAt4pp)
   Sodium [periplasm] + Propionate (n-C3:0) [periplasm] -> Sodium [cytosol] + Propionate (n-C3:0) [cytosol]
   Genes: WP_073142861.1

90. L-proline transport via ABC system (periplasm) (PROabcpp)
   ATP [cytosol] + H2O [cytosol] + L-Proline [periplasm] -> ADP [cytosol] + H+ [cytosol] + Phosphate [cytosol] + L-Proline [cytosol]
   Genes: WP_073142289.1 and WP_073142291.1 and WP_073142295.1 and WP_083588617.1

91. L-Prolinylglycine (Pro-Gly) transport via ABC system (periplasm) (PROGLYabcpp)
   ATP [cytosol] + H2O [cytosol] + L-Prolinylglycine [periplasm] -> ADP [cytosol] + H+ [cytosol] + Phosphate [cytosol] + L-Prolinylglycine [cytosol]
   Genes: WP_073144026.1 and WP_073144030.1 and WP_073144032.1 and WP_073144034.1 and WP_073144037.1

92. Putrescine transport via ABC system (periplasm) (PTRCabcpp), EC 3.6.3.31
   ATP [cytosol] + H2O [cytosol] + Putrescine [periplasm] -> ADP [cytosol] + H+ [cytosol] + Phosphate [cytosol] + Putrescine [cytosol]
   Genes: WP_073141647.1 or (WP_073139732.1 and WP_073139736.1 and WP_073144441.1 and WP_083588523.1) or (WP_073139732.1 and WP_073144441.1 and WP_073145528.1 and WP_083588523.1) or (WP_073139736.1 and WP_073140839.1 and WP_073140843.1 and WP_083588523.1) or (WP_073140749.1 and WP_073140750.1 and WP_073140753.1 and WP_073141647.1)

93. Pyruvate reversible transport via proton symport (periplasm) (PYRt2rpp)
   H+ [periplasm] + Pyruvate [periplasm] <-> H+ [cytosol] + Pyruvate [cytosol]
   Genes: WP_073142861.1

94. Pyruvate transport via sodium symport (PYRt4pp)
   Sodium [periplasm] + Pyruvate [periplasm] -> Sodium [cytosol] + Pyruvate [cytosol]
   Genes: WP_073142861.1

95. D-ribose transport via ABC system (periplasm) (RIBabcpp), EC 3.6.3.17
   ATP [cytosol] + H2O [cytosol] + D-Ribose [periplasm] -> ADP [cytosol] + H+ [cytosol] + Phosphate [cytosol] + D-Ribose [cytosol]
   Genes: WP_073146101.1

96. Salmochelin S4 transport via ABC system periplasm (SALCHS4abcpp)
   ATP [cytosol] + H2O [cytosol] + Salmochelin-S4 [cytosol] -> ADP [cytosol] + H+ [cytosol] + Phosphate [cytosol] + Salmochelin-S4 [periplasm]
   Genes: WP_083588511.1

97. Spermidine transport via ABC system (periplasm) (SPMDabcpp), EC 3.6.3.31
   ATP [cytosol] + H2O [cytosol] + Spermidine [periplasm] -> ADP [cytosol] + H+ [cytosol] + Phosphate [cytosol] + Spermidine [cytosol]
   Genes: (WP_073139732.1 and WP_073139736.1 and WP_073144441.1 and WP_083588523.1) or (WP_073139732.1 and WP_073144441.1 and WP_073145528.1 and WP_083588523.1) or (WP_073140749.1 and WP_073140750.1 and WP_073140753.1 and WP_073141647.1)

98. Taurine transport via ABC system (periplasm) (TAURabcpp), EC 3.6.3.36
   ATP [cytosol] + H2O [cytosol] + Taurine [periplasm] -> ADP [cytosol] + H+ [cytosol] + Phosphate [cytosol] + Taurine [cytosol]
   Genes: WP_073145210.1 and WP_073145212.1 and WP_073145214.1

99. Urea transport via facilitate diffusion (periplasm) (UREAtpp)
   Urea [periplasm] <-> Urea [cytosol]

100. Uridine transport in via proton symport (periplasm) (URIt2pp)
   H+ [periplasm] + Uridine [periplasm] <-> H+ [cytosol] + Uridine [cytosol]

101. L-valine transport via ABC system (periplasm) (VALabcpp)
   ATP [cytosol] + H2O [cytosol] + L-Valine [periplasm] -> ADP [cytosol] + H+ [cytosol] + Phosphate [cytosol] + L-Valine [cytosol]
   Genes: WP_073142289.1 and WP_073142291.1 and WP_073142295.1 and WP_083588617.1

102. D-xylose transport via ABC system (periplasm) (XYLabcpp)
   ATP [cytosol] + H2O [cytosol] + D-Xylose [periplasm] -> ADP [cytosol] + H+ [cytosol] + Phosphate [cytosol] + D-Xylose [cytosol]
   Genes: WP_073141830.1 and WP_073141832.1 and WP_073146101.1

103. L-arabinose transport via proton symport (periplasm) (ARBt2rpp)
   L-Arabinose [periplasm] + H+ [periplasm] <-> L-Arabinose [cytosol] + H+ [cytosol]
   Genes: WP_073141554.1

104. L-arabinose transport via proton antiport (periplasm) (ARBt3ipp)
   L-Arabinose [cytosol] + H+ [periplasm] -> H+ [cytosol] + L-Arabinose [periplasm]
   Genes: WP_073140726.1

105. L-arginine transport via ABC system (periplasm) (ARGabcpp), EC 3.6.3.21
   ATP [cytosol] + H2O [cytosol] + L-Arginine [periplasm] -> ADP [cytosol] + L-Arginine [cytosol] + H+ [cytosol] + Phosphate [cytosol]
   Genes: WP_073142289.1 and WP_073142291.1 and WP_073142295.1 and WP_083588617.1

106. Arginine/ornithine antiporter (periplasm) (ARGORNt7pp)
   Ornithine [cytosol] + L-Arginine [periplasm] <-> L-Arginine [cytosol] + Ornithine [periplasm]
   Genes: WP_073144563.1

107. L-arginine transport out via proton antiport (cytoplasm to periplasm) (ARGt3pp)
   L-Arginine [cytosol] + H+ [periplasm] -> H+ [cytosol] + L-Arginine [periplasm]
   Genes: WP_073146276.1

108. D-arabinose transport via proton symport (periplasm) (DARBt2rpp)
   H+ [periplasm] + D Arabinose [periplasm] -> H+ [cytosol] + D Arabinose [cytosol]
   Genes: WP_073141554.1

109. D-arabinose transport via proton antiport (periplasm) (DARBt3ipp)
   H+ [periplasm] + D Arabinose [cytosol] -> H+ [cytosol] + D Arabinose [periplasm]
   Genes: WP_073140726.1 or WP_083588518.1

110. Glutathione export via ABC system (cytoplasm to periplasm) (GTHRDabc2pp)
   ATP [cytosol] + Reduced glutathione [cytosol] + H2O [cytosol] -> ADP [cytosol] + H+ [cytosol] + Phosphate [cytosol] + Reduced glutathione [periplasm]
   Genes: WP_073141817.1 and WP_073141819.1

111. Reduced glutathione via ABC system (periplasm) (GTHRDabcpp)
   ATP [cytosol] + H2O [cytosol] + Reduced glutathione [periplasm] -> ADP [cytosol] + Reduced glutathione [cytosol] + H+ [cytosol] + Phosphate [cytosol]
   Genes: (WP_073144991.1 and WP_073144993.1 and WP_073144996.1 and WP_073144998.1) or (WP_073144991.1 and WP_073144993.1 and WP_073144996.1 and WP_073145780.1)

112. Indole transport via proton symport, irreversible (periplasm) (INDOLEt2pp)
   H+ [cytosol] + Indole [cytosol] -> H+ [periplasm] + Indole [periplasm]
   Genes: WP_073141030.1 or WP_073145042.1 or (WP_073141030.1 and WP_083588560.1) or (WP_073143676.1 and WP_083588560.1) or (WP_073143676.1 and WP_083588560.1 and WP_083588611.1)

113. Indole transport via proton symport, reversible (periplasm) (INDOLEt2rpp)
   H+ [periplasm] + Indole [periplasm] <-> H+ [cytosol] + Indole [cytosol]

114. Melibiose transport in via symport (periplasm) (MELIBt2pp)
   H+ [periplasm] + Melibiose [periplasm] -> H+ [cytosol] + Melibiose [cytosol]

115. Melibiose transport in via antiport (periplasm) (MELIBt3ipp)
   Melibiose [cytosol] + H+ [periplasm] -> H+ [cytosol] + Melibiose [periplasm]
   Genes: WP_073140726.1

116. L-threonine efflux transport via proton antiport (periplasm) (THRt2pp)
   L-Threonine [cytosol] + H+ [periplasm] -> H+ [cytosol] + L-Threonine [periplasm]
   Genes: WP_073141450.1 or WP_073142090.1

117. L-threonine reversible transport via proton symport (periplasm) (THRt2rpp)
   H+ [periplasm] + L-Threonine [periplasm] <-> H+ [cytosol] + L-Threonine [cytosol]